Organism: Macrococcus brunensis. Proteins placed by automatic annotation (unreviewed entries).

Member: thymidylate synthase (EC 2.1.1.45). Genes: thyA (ERX27_07875, A0A4R6BCH3)
  dUMP + (6R)-5,10-methylene-5,6,7,8-tetrahydrofolate = 7,8-dihydrofolate + dTMP [RHEA:12104]

Pathway: dTTP biosynthesis (pyrimidine metabolism) in Macrococcus brunensis.
